Organism: Chryseobacterium arachidis. Proteins placed by automatic annotation (unreviewed entries).

Sub-pathway: 3-deoxy-D-manno-octulosonate from D-ribulose 5-phosphate
Step 2 of 3: 3-deoxy-8-phosphooctulonate synthase (EC 2.5.1.55). Genes: SAMN05443633_10421 (A0A1M5B381)
  D-arabinose 5-phosphate + phosphoenolpyruvate + H2O = 3-deoxy-alpha-D-manno-2-octulosonate-8-phosphate + phosphate [RHEA:14053]

Pathway: 3-deoxy-D-manno-octulosonate biosynthesis (carbohydrate biosynthesis) in Chryseobacterium arachidis.
